PHAs Metabolism in Acidocella facilis ATCC 35904
Subsystem of EMBL GEMs Acidocella facilis ATCC 35904, a genome-scale metabolic model of Acidocella facilis ATCC 35904. It holds 14 reactions and 1 gene.
The model file names no subsystems; reactions are grouped by the subsystem or pathway that their identifiers have in BiGG, VMH, KEGG or MetaCyc, so a group may be only a fragment of its pathway.

1. DPHAPC100
   CoA + C10:0-Medium-chain length Polyhydroxyalkanoate. → (R)-Hydroxydecanoyl-CoA + Medium-chain length Polyhydroxyalkanoate growing.  (cytosol)

2. PHAPC100
   (R)-Hydroxydecanoyl-CoA + Medium-chain length Polyhydroxyalkanoate growing. → CoA + C10:0-Medium-chain length Polyhydroxyalkanoate.  (cytosol)
   Genes: WP_051622108.1

3. PHAPC120
   (R)-3-Hydroxydodecanoyl-CoA + Medium-chain length Polyhydroxyalkanoate growing. → CoA + C12:0-Medium-chain length Polyhydroxyalkanoate.  (cytosol)
   Genes: WP_051622108.1

4. DPHAPC120
   CoA + C12:0-Medium-chain length Polyhydroxyalkanoate. → (R)-3-Hydroxydodecanoyl-CoA + Medium-chain length Polyhydroxyalkanoate growing.  (cytosol)

5. PHAPC121
   (R)-Hydroxydodecanoyl-5-en-CoA + Medium-chain length Polyhydroxyalkanoate growing. → CoA + C12:1-Medium-chain length Polyhydroxyalkanoate.  (cytosol)
   Genes: WP_051622108.1

6. DPHAPC121
   CoA + C12:1-Medium-chain length Polyhydroxyalkanoate. → (R)-Hydroxydodecanoyl-5-en-CoA + Medium-chain length Polyhydroxyalkanoate growing.  (cytosol)

7. PHAPC140
   (R)-3-hydroxytetradecanoyl-coa + Medium-chain length Polyhydroxyalkanoate growing. → CoA + C14:0-Medium-chain length Polyhydroxyalkanoate.  (cytosol)
   Genes: WP_051622108.1

8. DPHAPC140
   CoA + C14:0-Medium-chain length Polyhydroxyalkanoate. → (R)-3-hydroxytetradecanoyl-coa + Medium-chain length Polyhydroxyalkanoate growing.  (cytosol)

9. PHAPC141
   (R)-3-hydroxy-cis-myristol-7-eoyl-CoA + Medium-chain length Polyhydroxyalkanoate growing. → CoA + C14:1-Medium-chain length Polyhydroxyalkanoate.  (cytosol)
   Genes: WP_051622108.1

10. DPHAPC141
   CoA + C14:1-Medium-chain length Polyhydroxyalkanoate. → (R)-3-hydroxy-cis-myristol-7-eoyl-CoA + Medium-chain length Polyhydroxyalkanoate growing.  (cytosol)

11. PHAPC60
   (R)-Hydroxyhexanoyl-CoA + Medium-chain length Polyhydroxyalkanoate growing. → CoA + C6:0-Medium-chain length Polyhydroxyalkanoate  (cytosol)
   Genes: WP_051622108.1

12. DPHAPC60
   CoA + C6:0-Medium-chain length Polyhydroxyalkanoate → (R)-Hydroxyhexanoyl-CoA + Medium-chain length Polyhydroxyalkanoate growing.  (cytosol)

13. PHAPC80
   (R)-Hydroxyoctanoyl-CoA + Medium-chain length Polyhydroxyalkanoate growing. → CoA + C8:0-Medium-chain length Polyhydroxyalkanoate.  (cytosol)
   Genes: WP_051622108.1

14. DPHAPC80
   CoA + C8:0-Medium-chain length Polyhydroxyalkanoate. → (R)-Hydroxyoctanoyl-CoA + Medium-chain length Polyhydroxyalkanoate growing.  (cytosol)